16bestgem Undaria pinnatifida: ubiquinol-10 biosynthesis (prokaryotic)
Organism: Undaria pinnatifida
3 reactions and 21 genes.

- all-trans-decaprenyl diphosphate + 4-Hydroxybenzoate → 4-hydroxy-3-decaprenylbenzoate + diphosphate in the cytosol. 4-hydroxybenzoate decaprenyltransferase, encoded by (UNPIN0087CG0300) or (UNPIN0671CG0140) or (UNPIN0671CG0120).
- S-adenosyl-L-methionine + all trans-decaprenyl-2-methoxy-6-1,4-benzoquinol → H+ + 6-methoxy-3-methyl-2-all-trans-decaprenyl-1,4-benzoquinol + S-adenosyl-L-homocysteine in the cytosol. RXN-9235, encoded by (UNPIN1528CG0070 and UNPIN0543CG0110) or (UNPIN0096CG0170) or (UNPIN0535CG0080 and UNPIN0302CG0130 and UNPIN0145CG0100 and UNPIN0142CG0150 and UNPIN0145CG0080) or (UNPIN0213CG0030) or (UNPIN2395CG0010 and UNPIN1358CG0010) or (UNPIN0690CG0090) or (UNPIN0019CG0140) or (UNPIN0490CG0040) or (UNPIN0156CG0070).
- S-adenosyl-L-methionine + 3-demethylubiquinol-10 → ubiquinol-10 + S-adenosyl-L-homocysteine + H+ in the cytosol. 3-demethylubiquinone-10 3-O-methyltransferase, encoded by (UNPIN1005CG0090) or (UNPIN0033CG0310) or (UNPIN1341CG0010).

Genes: UNPIN0087CG0300, UNPIN0671CG0140, UNPIN0671CG0120, UNPIN1528CG0070, UNPIN0543CG0110, UNPIN0096CG0170, UNPIN0535CG0080, UNPIN0302CG0130, UNPIN0145CG0100, UNPIN0142CG0150, UNPIN0145CG0080, UNPIN0213CG0030, UNPIN2395CG0010, UNPIN1358CG0010, UNPIN0690CG0090, UNPIN0019CG0140, UNPIN0490CG0040, UNPIN0156CG0070, UNPIN1005CG0090, UNPIN0033CG0310, UNPIN1341CG0010